Sulfur relay system - Neisseria chenwenguii
KEGG pathway nei04122
Organism: Neisseria chenwenguii (Prokaryotes > Bacteria > Betaproteobacteria > Neisseria)
Genes are placed on KEGG's reference pathway by orthology. The organism may not use every step.
Class: Genetic Information Processing > Folding, sorting and degradation

## Interactions and regulation (reference wiring, genes placed by orthology)
- Key: -> activation, -| inhibition, => induced expression, =| repressed expression, --- binding, -+- dissociation, ..> indirect effect, -/- lost interaction, ... state change.
- iscS -> BG910_00190 [tusA]
- BG910_12030 [moaD] --- BG910_04605 [moeB]
- BG910_12030 [moaD] -> BG910_12025 [MOCS2B]
- iscS -> BG910_04605 [moeB]

## Genes
- iscS (BG910_02075): IscS subfamily cysteine desulfurase [K04487; EC 2.8.1.7]
- BG910_00190: hypothetical protein [K04085; EC 2.8.1.-]
- BG910_10305: tRNA 2-thiouridine(34) synthase MnmA [K00566; EC 2.8.1.13]
- BG910_12025: molybdenum cofactor biosynthesis protein MoaE [K03635; EC 2.8.1.12]
- moaA (BG910_03375): GTP 3',8-cyclase MoaA [K03639; EC 4.1.99.22]
- BG910_12030: molybdopterin synthase sulfur carrier subunit [K03636]
- BG910_04605: molybdopterin-synthase adenylyltransferase MoeB [K21029; EC 2.7.7.80]
- moaC (BG910_04595): cyclic pyranopterin monophosphate synthase MoaC [K03637; EC 4.6.1.17]
- BG910_11745: molybdopterin adenylyltransferase [K03831; EC 2.7.7.75]
